Phenylalanine, tyrosine and tryptophan biosynthesis in Chryseobacterium manosquense
Subsystem of 2754694.3 (emmamglass/ProbioticsAndWomensHealth), a genome-scale metabolic model of Chryseobacterium manosquense. It holds 19 reactions and 21 genes.
The model file names no subsystems; reactions are grouped by the subsystem or pathway that their identifiers have in BiGG, VMH, KEGG or MetaCyc, so a group may be only a fragment of its pathway.
Identifiers like csha:EG350_16425 are KEGG genes, often of other species, which seem to stand in for this genome's matching genes.

1. Shikimate 5-Dehydrogenase, EC 1.1.1.25, 1.1.1.282
   Shikimate + NADP ⇌ 3-Dehydroshikimate + NADPH + H+  (cytosol)
   Genes: csha:EG350_16425 or puv:PUV_21100

2. 3-DEHYDROQUINATE-DEHYDRATASE-RXN, EC 4.2.1.10
   5-Dehydroquinate ⇌ H2O + 3-Dehydroshikimate  (cytosol)
   Genes: clac:EG342_07405 or puv:PUV_21100

3. ATP:shikimate 3-phosphotransferase, EC 2.7.1.71
   ATP + Shikimate ⇌ 3-phosphoshikimate + ADP + H+  (cytosol)
   Genes: clac:EG342_10750

4. 3-Phosphoshikimate 1-Carboxyvinyltransferase, EC 2.5.1.19
   Phosphoenolpyruvate + 3-phosphoshikimate → Phosphate + 5-O--1-Carboxyvinyl-3-phosphoshikimate  (cytosol)
   Genes: elt:FGE20_03965 or rar:RIA_1481 or fba:FIC_02047

5. Chorismate Synthase, EC 4.2.3.5
   5-O--1-Carboxyvinyl-3-phosphoshikimate → Phosphate + Chorismate  (cytosol)
   Genes: fba:FIC_00289

6. Chorismate Mutase, EC 5.4.99.5
   Chorismate → Prephenate  (cytosol)
   Genes: fba:FIC_01361

7. L-arogenate:2-oxoglutarate aminotransferase, EC 2.6.1.57, 2.6.1.78
   Pretyrosine + Oxaloacetate ⇌ L-Aspartate + Prephenate  (cytosol)
   Genes: mdv:C5Q96_00430

8. Prephenate Dehydratase, EC 4.2.1.51, 4.2.1.91
   H+ + Prephenate → H2O + CO2 + Phenylpyruvate  (cytosol)
   Genes: fba:FIC_00531

9. Prephenate Dehydrogenase, EC 1.3.1.12
   NAD + Prephenate → NADH + CO2 + p-hydroxyphenylpyruvate  (cytosol)
   Genes: cih:ATE47_03715

10. ANS, EC 4.1.3.27
   L-Glutamine + Chorismate → Pyruvate + L-Glutamate + H+ + Anthranilate  (cytosol)
   Genes: fba:FIC_01497 or cnr:EB819_05730

11. ANPRT, EC 2.4.2.18
   Anthranilate + PRPP → N-5-phosphoribosyl-anthranilate + PPi + H+  (cytosol)
   Genes: daa:AKL17_1428 or fba:FIC_01495

12. Pra Isomerase, EC 5.3.1.24
   N-5-phosphoribosyl-anthranilate ⇌ 1-(2-carboxyphenylamino)-1-deoxyribulose 5-phosphate  (cytosol)
   Genes: cil:EG358_14370

13. 1-(2-Carboxyphenylamino)-1-deoxy-D-ribulose-5-phosphate, EC 4.1.1.48
   1-(2-carboxyphenylamino)-1-deoxyribulose 5-phosphate + H+ → H2O + CO2 + Indoleglycerol phosphate  (cytosol)
   Genes: cnr:EB819_05740

14. (1S,2R)-1-C-(Indol-3-Yl)Glycerol 3-Phosphate D-Glyceraldehyde-3-Phosphate-Lyase, EC 4.1.2.8, 4.2.1.20
   Indoleglycerol phosphate ⇌ indol + Glyceraldehyde3-phosphate  (cytosol)
   Genes: chh:A0O34_01775 or chh:A0O34_01770

15. L-Serine hydro-lyase (adding indoleglycerol-phosphate), EC 4.2.1.122, 4.2.1.20
   L-Serine + indol → L-Tryptophan + H2O  (cytosol)
   Genes: chh:A0O34_01775 or chh:A0O34_01770

16. Chorismate Pyruvate-Lyase (Amino-Accepting; Anthranilate-Forming), EC 4.1.3.27
   NH3 + Chorismate → H2O + Pyruvate + H+ + Anthranilate  (cytosol)
   Genes: fba:FIC_01497 or cnr:EB819_05730

17. L-Arogenate hydro-lyase (decarboxylating), EC 4.2.1.51, 4.2.1.91
   H+ + Pretyrosine → H2O + CO2 + L-Phenylalanine  (cytosol)
   Genes: fba:FIC_00531

18. 2-Deoxy-D-Arabino-Heptulosonate 7-Phosphate Synthetase, Mitochondrial, EC 2.5.1.54, 4.1.2.15
   H2O + Phosphoenolpyruvate + D-Erythrose4-phosphate → Phosphate + DAHP  (cytosol)

19. 3-Dehydroquinate-Synthase-Rxn.D, EC 4.2.3.4
   DAHP → Phosphate + 5-Dehydroquinate  (cytosol)
   Genes: fba:FIC_00797

Genes: csha:EG350_16425, puv:PUV_21100, daa:AKL17_1428, fba:FIC_01495, clac:EG342_07405, chh:A0O34_01775, chh:A0O34_01770, fba:FIC_01361, fba:FIC_00289, cnr:EB819_05740, clac:EG342_10750, fba:FIC_00797, elt:FGE20_03965, rar:RIA_1481, fba:FIC_02047, fba:FIC_01497, cnr:EB819_05730, mdv:C5Q96_00430, fba:FIC_00531, cih:ATE47_03715, cil:EG358_14370